One subsystem of AGORA2 Veillonella montpellierensis DNF00314, a genome-scale metabolic model of Veillonella montpellierensis DNF00314, version 2.01: 4 reactions and 3 genes.

1. Dimethylallyltranstransferase, EC 2.5.1.1
   Dimethylallyl diphosphate + Isopentenyl diphosphate → Geranyl diphosphate + Diphosphate  (cytosol)
   Genes: HMPREF0872_RS02335

2. Geranyltranstransferase, EC 2.5.1.10
   Geranyl diphosphate + Isopentenyl diphosphate → Farnesyl diphosphate + Diphosphate  (cytosol)
   Genes: HMPREF0872_RS02335

3. Farnesyltranstransferase, EC 2.5.1.29
   Farnesyl diphosphate + Isopentenyl diphosphate → 2-trans,6-trans,10-trans-geranylgeranyl diphosphate(3-) + Diphosphate  (cytosol)
   Genes: HMPREF0872_RS03535

4. Farnesyltranstransferase (Trans, Trans, Cis-Geranylgeranyl Diphosphate-Generating), EC 2.5.1.-
   Farnesyl diphosphate + Isopentenyl diphosphate → Diphosphate + trans,trans,cis-Geranylgeranyl diphosphate  (cytosol)
   Genes: HMPREF0872_RS01030

Subsystem: Cholesterol metabolism